A KEGG organism pathway
Organism: Olsenella sp. oral taxon 807 (Prokaryotes > Bacteria > Actinomycetota > Olsenella)
Derived from the reference map by orthology, which does not show that the pathway is active here.

Reactions:
  L-Selenocysteine => L-Alanine + Hydrogen selenide. L-Selenocysteine + Reduced acceptor <=> Hydrogen selenide + L-Alanine + Acceptor (R03599, EC 4.4.1.16). Catalysed by cysteine desulfurase / selenocysteine lyase: ADJ70_09680.
  L-Selenocysteine => L-Selenocystathionine. O-Phosphorylhomoserine + L-Selenocysteine <=> L-Selenocystathionine + Orthophosphate (R04944, EC 2.5.1.48). Catalysed by cystathionine gamma-synthase: ADJ70_08410.
  L-Selenocystathionine => Selenohomocysteine. L-Selenocystathionine + H2O <=> Selenohomocysteine + Ammonia + Pyruvate (R04941, EC 4.4.1.13). Catalysed by cysteine-S-conjugate beta-lyase: ADJ70_13130.
  L-Selenomethionine => Selenomethionyl-tRNA(Met). ATP + L-Selenomethionine + tRNA(Met) <=> AMP + Diphosphate + Selenomethionyl-tRNA(Met) (R04773, EC 6.1.1.10). Catalysed by methionyl-tRNA synthetase: ADJ70_08815, ADJ70_08275.
  L-Selenocysteine => L-Selenocystathionine. O-Succinyl-L-homoserine + L-Selenocysteine <=> L-Selenocystathionine + Succinate (R04946, EC 2.5.1.48). Catalysed by cystathionine gamma-synthase: ADJ70_08410.
  Selenite => Hydrogen selenide. Hydrogen selenide + 3 NADP+ + 3 H2O <=> Selenite + 3 NADPH + 5 H+ (R03596, EC 1.8.1.9). Catalysed by thioredoxin reductase (NADPH): ADJ70_13160.
  Methylselenic acid => Methaneselenol. 2 NADPH + 2 H+ + Methylselenic acid <=> 2 NADP+ + 2 H2O + Methaneselenol (R09372, EC 1.8.1.9). Catalysed by thioredoxin reductase (NADPH): ADJ70_13160.

Name of this pathway: Selenocompound metabolism - Olsenella sp. oral taxon 807
KEGG pathway olo00450
Class: Metabolism > Metabolism of other amino acids
